Organism: Vibrio scophthalmi. Proteins placed by automatic annotation (unreviewed entries).

Sub-pathway: UDP-alpha-D-glucuronate from UDP-alpha-D-glucose
Step 1 of 1: UDP-glucose 6-dehydrogenase (EC 1.1.1.22). Genes: ugdH (VSVS05_03588, A0A1C7FEY3)
  UDP-alpha-D-glucose + 2 NAD(+) + H2O = UDP-alpha-D-glucuronate + 2 NADH + 3 H(+) [RHEA:23596]

Pathway: UDP-alpha-D-glucuronate biosynthesis (nucleotide-sugar biosynthesis) in Vibrio scophthalmi.
